Glutathione biosynthesis in Marinicauda pacifica

Class: Sulfur metabolism. Proteins placed by automatic annotation (unreviewed entries).

Sub-pathway: glutathione from L-cysteine and L-glutamate
Step 2 of 2: glutathione synthase (EC 6.3.2.3). Genes: gshB (E5162_12345, A0A4S2H990)
  gamma-L-glutamyl-L-cysteine + glycine + ATP = glutathione + ADP + phosphate + H(+) [RHEA:13557]
